UMP biosynthesis via salvage pathway in Treponema succinifaciens DSM 2489

Class: Pyrimidine metabolism. Proteins placed by automatic annotation (unreviewed entries).

Sub-pathway: UMP from uracil
Step 1 of 1: uracil phosphoribosyltransferase (EC 2.4.2.9). Genes: upp (Tresu_0460, F2NXU2)
  UMP + diphosphate = 5-phospho-alpha-D-ribose 1-diphosphate + uracil [RHEA:13017]
